Pathway: D-Amino acid metabolism - Flavihumibacter rivuli
KEGG pathway flv00470
Organism: Flavihumibacter rivuli (Prokaryotes > Bacteria > Bacteroidota > Flavihumibacter)
Projected from a reference pathway through KEGG orthologs, so not all of it need apply to this organism.
Only part of this genome's gene assignments is listed here.
Class: Metabolism > Metabolism of other amino acids

Reactions:
- L-Arginine <=> D-Arginine (R00567, EC 5.1.1.10). Catalysed by amino-acid racemase: KJS94_08945.
- L-Alanine <=> D-Alanine (R00401, EC 5.1.1.1). Catalysed by Alr-MurF fusion protein: KJS94_10000.
- D-Alanine => D-Alanyl-D-alanine. ATP + 2 D-Alanine <=> ADP + Orthophosphate + D-Alanyl-D-alanine (R01150, EC 6.3.2.4). Catalysed by D-alanine-D-alanine ligase: KJS94_00520.
- L-Glutamine <=> D-Glutamine (R00579, EC 5.1.1.10). Catalysed by amino-acid racemase: KJS94_08945.
- D-Glutamine => D-Glutamate. D-Glutamine + H2O <=> D-Glutamate + Ammonia (R01579, EC 3.5.1.2). Catalysed by glutaminase: glsA (KJS94_07800); phosphoribosylformylglycinamidine synthase subunit PurQ / glutaminase: purQ (KJS94_18095).
- D-Glutamate => UDP-N-acetylmuramoyl-L-alanyl-D-glutamate. ATP + UDP-N-acetylmuramoyl-L-alanine + D-Glutamate <=> ADP + Orthophosphate + UDP-N-acetylmuramoyl-L-alanyl-D-glutamate (R02783, EC 6.3.2.9). Catalysed by UDP-N-acetylmuramoylalanine--D-glutamate ligase: murD (KJS94_17945).
- L-Glutamate <=> D-Glutamate (R00260, EC 5.1.1.3). Catalysed by glutamate racemase: KJS94_03395, murI (KJS94_15755).
- L-Serine <=> D-Serine (R00589, EC 5.1.1.10). Catalysed by amino-acid racemase: KJS94_08945.
- L-Ornithine <=> D-Ornithine (R00672, EC 5.1.1.10). Catalysed by amino-acid racemase: KJS94_08945.
- L-Cysteine <=> D-Cysteine (R00903, EC 5.1.1.10). Catalysed by amino-acid racemase: KJS94_08945.
- LL-2,6-Diaminoheptanedioate <=> meso-2,6-Diaminoheptanedioate (R02735, EC 5.1.1.7). Catalysed by diaminopimelate epimerase: dapF (KJS94_04140).
- meso-2,6-Diaminoheptanedioate => L-Lysine. meso-2,6-Diaminoheptanedioate <=> L-Lysine + CO2 (R00451, EC 4.1.1.20). Catalysed by diaminopimelate decarboxylase: lysA (KJS94_00255).
- L-Lysine <=> D-Lysine (R00460, EC 5.1.1.10). Catalysed by amino-acid racemase: KJS94_08945.
